Organism: Capsicum annuum
Source: MapMan bin assignment (PLAZA 5.0)

De novo biosynthesis (15):
CAN.G1001.11, CAN.G1131.18, CAN.G1241.25, CAN.G134.139, CAN.G166.12, CAN.G2021.3, CAN.G282.44, CAN.G411.45, CAN.G479.50, CAN.G532.29, CAN.G69.4, CAN.G745.39, CAN.G809.8, CAN.G816.23, CAN.G919.25

Salvage pathway (6):
CAN.G199.37 CAN.G229.30 CAN.G1057.12 CAN.G492.46 CAN.G623.43 CAN.G208.27

Phosphotransfers (4):
CAN.G152.12, CAN.G30.18, CAN.G572.36, CAN.G756.5

Catabolism (11):
CAN.G371.125, CAN.G637.44, CAN.G322.116, CAN.G18.22, CAN.G468.6, CAN.G528.1, CAN.G1223.2, CAN.G149.23, CAN.G771.2, CAN.G143.52, CAN.G1323.2

MapMan bin: Nucleotide metabolism > pyrimidines
Identifier: 6.2
Parent bin: Nucleotide metabolism
Child terms with annotated genes: Nucleotide metabolism > pyrimidines > de novo biosynthesis (15); Nucleotide metabolism > pyrimidines > salvage pathway (6); Nucleotide metabolism > pyrimidines > phosphotransfers (4); Nucleotide metabolism > pyrimidines > catabolism (11)
